Organism: Oryza barthii

Inferred computationally, by protein orthology, from the curated rice pathway; names of forms and residue numbers follow that pathway's proteins.

Steps (the source gives no order):

(1) Conversion of L-Cys to L-Ala
Equation: a protein L-cysteine + L-Cys => L-Ala + a protein-S-sulfanylcysteine
Takes place in: mitochondrial matrix
Catalyst: OBART09G06230, cysteine desulfurase activity (EC 2.8.1.7)
Where:
  L-Cys = L-cysteine zwitterion
  L-Ala = L-alanine zwitterion

(2) protein L-cysteine+ free L-cysteine->protein-S-sulfanylcysteine+L-alanine plastidic
Equation: a protein L-cysteine + L-Cys => a protein-S-sulfanylcysteine + L-Ala
Takes place in: plastid stroma
Catalyst: OBART12G08900, cysteine desulfurase activity (EC 2.8.1.7)

Genes (2): OBART09G06230, OBART12G08900

Name of the pathway: Alanine biosynthesis III
Plant Reactome R-OBA-1119319; GO: alanine biosynthetic process (GO:0006523)

Parent pathway: Amino acid biosynthesis